# Tp57577_TGAC_v2_gene23695 targets

Organism: Trifolium pratense
Source: PlantRegMap
Method: promoter motif matches that lie in conserved elements or pass the FunTFBS conservation filter

Targets with a functional binding site (FunTFBS) (225):
Tp57577_TGAC_v2_gene10575, Tp57577_TGAC_v2_gene38476, Tp57577_TGAC_v2_gene16166, Tp57577_TGAC_v2_gene15829, Tp57577_TGAC_v2_gene9210, Tp57577_TGAC_v2_gene1575, Tp57577_TGAC_v2_gene4777, Tp57577_TGAC_v2_gene8103, Tp57577_TGAC_v2_gene24460, Tp57577_TGAC_v2_gene1666, Tp57577_TGAC_v2_gene33927, Tp57577_TGAC_v2_gene34983, Tp57577_TGAC_v2_gene23865, Tp57577_TGAC_v2_gene12814, Tp57577_TGAC_v2_gene35173, Tp57577_TGAC_v2_gene32769, Tp57577_TGAC_v2_gene32324, Tp57577_TGAC_v2_gene33655, Tp57577_TGAC_v2_gene19782, Tp57577_TGAC_v2_gene9001, Tp57577_TGAC_v2_gene4071, Tp57577_TGAC_v2_gene6335, Tp57577_TGAC_v2_gene17996, Tp57577_TGAC_v2_gene28177, Tp57577_TGAC_v2_gene30257,
Tp57577_TGAC_v2_gene35202, Tp57577_TGAC_v2_gene39181, Tp57577_TGAC_v2_gene37713, Tp57577_TGAC_v2_gene3807, Tp57577_TGAC_v2_gene17769, Tp57577_TGAC_v2_gene36536, Tp57577_TGAC_v2_gene2937, Tp57577_TGAC_v2_gene5260, Tp57577_TGAC_v2_gene15102, Tp57577_TGAC_v2_gene15277, Tp57577_TGAC_v2_gene23213, Tp57577_TGAC_v2_gene34802, Tp57577_TGAC_v2_gene13286, Tp57577_TGAC_v2_gene28194, Tp57577_TGAC_v2_gene5295, Tp57577_TGAC_v2_gene21443, Tp57577_TGAC_v2_gene3344, Tp57577_TGAC_v2_gene3285, Tp57577_TGAC_v2_gene1350, Tp57577_TGAC_v2_gene20272, Tp57577_TGAC_v2_gene35411, Tp57577_TGAC_v2_gene6061, Tp57577_TGAC_v2_gene21050, Tp57577_TGAC_v2_gene10203, Tp57577_TGAC_v2_gene25791,
Tp57577_TGAC_v2_gene4860, Tp57577_TGAC_v2_gene23418, Tp57577_TGAC_v2_gene2975, Tp57577_TGAC_v2_gene1299, Tp57577_TGAC_v2_gene13449, Tp57577_TGAC_v2_gene12695, Tp57577_TGAC_v2_gene35915, Tp57577_TGAC_v2_gene37393, Tp57577_TGAC_v2_gene24224, Tp57577_TGAC_v2_gene12707, Tp57577_TGAC_v2_gene18270, Tp57577_TGAC_v2_gene2722, Tp57577_TGAC_v2_gene30808, Tp57577_TGAC_v2_gene8498, Tp57577_TGAC_v2_gene2878, Tp57577_TGAC_v2_gene12293, Tp57577_TGAC_v2_gene33667, Tp57577_TGAC_v2_gene31601, Tp57577_TGAC_v2_gene17725, Tp57577_TGAC_v2_gene37767, Tp57577_TGAC_v2_gene7857, Tp57577_TGAC_v2_gene39111, Tp57577_TGAC_v2_gene5223, Tp57577_TGAC_v2_gene26900, Tp57577_TGAC_v2_gene14875,
Tp57577_TGAC_v2_gene6354, Tp57577_TGAC_v2_gene26664, Tp57577_TGAC_v2_gene33600, Tp57577_TGAC_v2_gene4045, Tp57577_TGAC_v2_gene11969, Tp57577_TGAC_v2_gene14825, Tp57577_TGAC_v2_gene35727, Tp57577_TGAC_v2_gene32703, Tp57577_TGAC_v2_gene17602, Tp57577_TGAC_v2_gene23197, Tp57577_TGAC_v2_gene23784, Tp57577_TGAC_v2_gene32462, Tp57577_TGAC_v2_gene13461, Tp57577_TGAC_v2_gene15765, Tp57577_TGAC_v2_gene21422, Tp57577_TGAC_v2_gene21580, Tp57577_TGAC_v2_gene30892, Tp57577_TGAC_v2_gene17656, Tp57577_TGAC_v2_gene8618, Tp57577_TGAC_v2_gene1967, Tp57577_TGAC_v2_gene34666, Tp57577_TGAC_v2_gene37050, Tp57577_TGAC_v2_gene8005, Tp57577_TGAC_v2_gene24513, Tp57577_TGAC_v2_gene21759,
Tp57577_TGAC_v2_gene9894, Tp57577_TGAC_v2_gene23202, Tp57577_TGAC_v2_gene37542, Tp57577_TGAC_v2_gene14475, Tp57577_TGAC_v2_gene34241, Tp57577_TGAC_v2_gene10016, Tp57577_TGAC_v2_gene27314, Tp57577_TGAC_v2_gene11160, Tp57577_TGAC_v2_gene39232, Tp57577_TGAC_v2_gene28202, Tp57577_TGAC_v2_gene27856, Tp57577_TGAC_v2_gene34336, Tp57577_TGAC_v2_gene23668, Tp57577_TGAC_v2_gene30012, Tp57577_TGAC_v2_gene8581, Tp57577_TGAC_v2_gene3518, Tp57577_TGAC_v2_gene10249, Tp57577_TGAC_v2_gene15286, Tp57577_TGAC_v2_gene35733, Tp57577_TGAC_v2_gene14195, Tp57577_TGAC_v2_gene1391, Tp57577_TGAC_v2_gene12556, Tp57577_TGAC_v2_gene12935, Tp57577_TGAC_v2_gene25727, Tp57577_TGAC_v2_gene22896,
Tp57577_TGAC_v2_gene23137, Tp57577_TGAC_v2_gene37595, Tp57577_TGAC_v2_gene28290, Tp57577_TGAC_v2_gene15376, Tp57577_TGAC_v2_gene4618, Tp57577_TGAC_v2_gene10748, Tp57577_TGAC_v2_gene38084, Tp57577_TGAC_v2_gene9521, Tp57577_TGAC_v2_gene18798, Tp57577_TGAC_v2_gene3061, Tp57577_TGAC_v2_gene6693, Tp57577_TGAC_v2_gene34714, Tp57577_TGAC_v2_gene19834, Tp57577_TGAC_v2_gene37537, Tp57577_TGAC_v2_gene21288, Tp57577_TGAC_v2_gene38632, Tp57577_TGAC_v2_gene36842, Tp57577_TGAC_v2_gene10344, Tp57577_TGAC_v2_gene9710, Tp57577_TGAC_v2_gene14317, Tp57577_TGAC_v2_gene31258, Tp57577_TGAC_v2_gene30501, Tp57577_TGAC_v2_gene31235, Tp57577_TGAC_v2_gene13101, Tp57577_TGAC_v2_gene23390,
Tp57577_TGAC_v2_gene6857, Tp57577_TGAC_v2_gene34287, Tp57577_TGAC_v2_gene1039, Tp57577_TGAC_v2_gene9870, Tp57577_TGAC_v2_gene10177, Tp57577_TGAC_v2_gene24762, Tp57577_TGAC_v2_gene34240, Tp57577_TGAC_v2_gene26432, Tp57577_TGAC_v2_gene1392, Tp57577_TGAC_v2_gene36361, Tp57577_TGAC_v2_gene19756, Tp57577_TGAC_v2_gene32709, Tp57577_TGAC_v2_gene19107, Tp57577_TGAC_v2_gene13102, Tp57577_TGAC_v2_gene1878, Tp57577_TGAC_v2_gene28851, Tp57577_TGAC_v2_gene14028, Tp57577_TGAC_v2_gene33694, Tp57577_TGAC_v2_gene37561, Tp57577_TGAC_v2_gene19296, Tp57577_TGAC_v2_gene25184, Tp57577_TGAC_v2_gene17363, Tp57577_TGAC_v2_gene1496, Tp57577_TGAC_v2_gene4758, Tp57577_TGAC_v2_gene1087,
Tp57577_TGAC_v2_gene1708, Tp57577_TGAC_v2_gene19179, Tp57577_TGAC_v2_gene14612, Tp57577_TGAC_v2_gene37517, Tp57577_TGAC_v2_gene10427, Tp57577_TGAC_v2_gene39688, Tp57577_TGAC_v2_gene23726, Tp57577_TGAC_v2_gene17879, Tp57577_TGAC_v2_gene32122, Tp57577_TGAC_v2_gene23357, Tp57577_TGAC_v2_gene15900, Tp57577_TGAC_v2_gene11545, Tp57577_TGAC_v2_gene681, Tp57577_TGAC_v2_gene17997, Tp57577_TGAC_v2_gene12871, Tp57577_TGAC_v2_gene17862, Tp57577_TGAC_v2_gene34188, Tp57577_TGAC_v2_gene12957, Tp57577_TGAC_v2_gene1849, Tp57577_TGAC_v2_gene9397, Tp57577_TGAC_v2_gene28766, Tp57577_TGAC_v2_gene23413, Tp57577_TGAC_v2_gene12940, Tp57577_TGAC_v2_gene17528, Tp57577_TGAC_v2_gene16950,
Tp57577_TGAC_v2_gene11301, Tp57577_TGAC_v2_gene9447, Tp57577_TGAC_v2_gene26616, Tp57577_TGAC_v2_gene16307, Tp57577_TGAC_v2_gene38143, Tp57577_TGAC_v2_gene38904, Tp57577_TGAC_v2_gene4811, Tp57577_TGAC_v2_gene21955, Tp57577_TGAC_v2_gene18099, Tp57577_TGAC_v2_gene4143, Tp57577_TGAC_v2_gene9801, Tp57577_TGAC_v2_gene39263, Tp57577_TGAC_v2_gene32825, Tp57577_TGAC_v2_gene21416, Tp57577_TGAC_v2_gene33255, Tp57577_TGAC_v2_gene16767, Tp57577_TGAC_v2_gene6310, Tp57577_TGAC_v2_gene12524, Tp57577_TGAC_v2_gene13626, Tp57577_TGAC_v2_gene17305, Tp57577_TGAC_v2_gene5347, Tp57577_TGAC_v2_gene31805, Tp57577_TGAC_v2_gene23671, Tp57577_TGAC_v2_gene10516, Tp57577_TGAC_v2_gene14086

Targets with a motif in a conserved element (167):
Tp57577_TGAC_v2_gene10089, Tp57577_TGAC_v2_gene10210, Tp57577_TGAC_v2_gene10568, Tp57577_TGAC_v2_gene10581, Tp57577_TGAC_v2_gene10656, Tp57577_TGAC_v2_gene10683, Tp57577_TGAC_v2_gene11350, Tp57577_TGAC_v2_gene11840, Tp57577_TGAC_v2_gene12109, Tp57577_TGAC_v2_gene12114, Tp57577_TGAC_v2_gene12367, Tp57577_TGAC_v2_gene12502, Tp57577_TGAC_v2_gene12517, Tp57577_TGAC_v2_gene12738, Tp57577_TGAC_v2_gene12969, Tp57577_TGAC_v2_gene13482, Tp57577_TGAC_v2_gene13595, Tp57577_TGAC_v2_gene13709, Tp57577_TGAC_v2_gene13712, Tp57577_TGAC_v2_gene1419, Tp57577_TGAC_v2_gene14424, Tp57577_TGAC_v2_gene14439, Tp57577_TGAC_v2_gene1448, Tp57577_TGAC_v2_gene14530, Tp57577_TGAC_v2_gene14732,
Tp57577_TGAC_v2_gene15066, Tp57577_TGAC_v2_gene15174, Tp57577_TGAC_v2_gene1530, Tp57577_TGAC_v2_gene15369, Tp57577_TGAC_v2_gene1544, Tp57577_TGAC_v2_gene15488, Tp57577_TGAC_v2_gene15542, Tp57577_TGAC_v2_gene15861, Tp57577_TGAC_v2_gene15871, Tp57577_TGAC_v2_gene16353, Tp57577_TGAC_v2_gene16521, Tp57577_TGAC_v2_gene16631, Tp57577_TGAC_v2_gene16800, Tp57577_TGAC_v2_gene16843, Tp57577_TGAC_v2_gene16928, Tp57577_TGAC_v2_gene17402, Tp57577_TGAC_v2_gene17937, Tp57577_TGAC_v2_gene18061, Tp57577_TGAC_v2_gene18265, Tp57577_TGAC_v2_gene18721, Tp57577_TGAC_v2_gene18761, Tp57577_TGAC_v2_gene18764, Tp57577_TGAC_v2_gene18865, Tp57577_TGAC_v2_gene19527, Tp57577_TGAC_v2_gene19768,
Tp57577_TGAC_v2_gene20030, Tp57577_TGAC_v2_gene20155, Tp57577_TGAC_v2_gene20744, Tp57577_TGAC_v2_gene20958, Tp57577_TGAC_v2_gene21096, Tp57577_TGAC_v2_gene21124, Tp57577_TGAC_v2_gene2128, Tp57577_TGAC_v2_gene21652, Tp57577_TGAC_v2_gene2174, Tp57577_TGAC_v2_gene2234, Tp57577_TGAC_v2_gene22513, Tp57577_TGAC_v2_gene22708, Tp57577_TGAC_v2_gene22912, Tp57577_TGAC_v2_gene23744, Tp57577_TGAC_v2_gene23748, Tp57577_TGAC_v2_gene23885, Tp57577_TGAC_v2_gene24138, Tp57577_TGAC_v2_gene24921, Tp57577_TGAC_v2_gene2526, Tp57577_TGAC_v2_gene25327, Tp57577_TGAC_v2_gene25332, Tp57577_TGAC_v2_gene25392, Tp57577_TGAC_v2_gene2542, Tp57577_TGAC_v2_gene25437, Tp57577_TGAC_v2_gene25625,
Tp57577_TGAC_v2_gene25824, Tp57577_TGAC_v2_gene26197, Tp57577_TGAC_v2_gene26209, Tp57577_TGAC_v2_gene2638, Tp57577_TGAC_v2_gene2655, Tp57577_TGAC_v2_gene26920, Tp57577_TGAC_v2_gene26949, Tp57577_TGAC_v2_gene27490, Tp57577_TGAC_v2_gene27506, Tp57577_TGAC_v2_gene27751, Tp57577_TGAC_v2_gene28075, Tp57577_TGAC_v2_gene28589, Tp57577_TGAC_v2_gene28708, Tp57577_TGAC_v2_gene2897, Tp57577_TGAC_v2_gene29046, Tp57577_TGAC_v2_gene29340, Tp57577_TGAC_v2_gene2964, Tp57577_TGAC_v2_gene29761, Tp57577_TGAC_v2_gene2994, Tp57577_TGAC_v2_gene30208, Tp57577_TGAC_v2_gene30412, Tp57577_TGAC_v2_gene30683, Tp57577_TGAC_v2_gene30686, Tp57577_TGAC_v2_gene30732, Tp57577_TGAC_v2_gene30758,
Tp57577_TGAC_v2_gene3089, Tp57577_TGAC_v2_gene31443, Tp57577_TGAC_v2_gene31672, Tp57577_TGAC_v2_gene31685, Tp57577_TGAC_v2_gene31692, Tp57577_TGAC_v2_gene32090, Tp57577_TGAC_v2_gene32182, Tp57577_TGAC_v2_gene32184, Tp57577_TGAC_v2_gene32215, Tp57577_TGAC_v2_gene32398, Tp57577_TGAC_v2_gene32806, Tp57577_TGAC_v2_gene33125, Tp57577_TGAC_v2_gene3343, Tp57577_TGAC_v2_gene3375, Tp57577_TGAC_v2_gene33876, Tp57577_TGAC_v2_gene3405, Tp57577_TGAC_v2_gene34359, Tp57577_TGAC_v2_gene34892, Tp57577_TGAC_v2_gene3527, Tp57577_TGAC_v2_gene35287, Tp57577_TGAC_v2_gene35444, Tp57577_TGAC_v2_gene3555, Tp57577_TGAC_v2_gene35605, Tp57577_TGAC_v2_gene3569, Tp57577_TGAC_v2_gene36517,
Tp57577_TGAC_v2_gene36793, Tp57577_TGAC_v2_gene37020, Tp57577_TGAC_v2_gene37194, Tp57577_TGAC_v2_gene3720, Tp57577_TGAC_v2_gene37312, Tp57577_TGAC_v2_gene37755, Tp57577_TGAC_v2_gene37888, Tp57577_TGAC_v2_gene37930, Tp57577_TGAC_v2_gene37965, Tp57577_TGAC_v2_gene38049, Tp57577_TGAC_v2_gene38109, Tp57577_TGAC_v2_gene38193, Tp57577_TGAC_v2_gene38206, Tp57577_TGAC_v2_gene38241, Tp57577_TGAC_v2_gene38418, Tp57577_TGAC_v2_gene3861, Tp57577_TGAC_v2_gene38702, Tp57577_TGAC_v2_gene39196, Tp57577_TGAC_v2_gene39217, Tp57577_TGAC_v2_gene4042, Tp57577_TGAC_v2_gene4078, Tp57577_TGAC_v2_gene4158, Tp57577_TGAC_v2_gene5071, Tp57577_TGAC_v2_gene5079, Tp57577_TGAC_v2_gene5227,
Tp57577_TGAC_v2_gene5229, Tp57577_TGAC_v2_gene5586, Tp57577_TGAC_v2_gene5649, Tp57577_TGAC_v2_gene6612, Tp57577_TGAC_v2_gene6641, Tp57577_TGAC_v2_gene710, Tp57577_TGAC_v2_gene7753, Tp57577_TGAC_v2_gene7943, Tp57577_TGAC_v2_gene8038, Tp57577_TGAC_v2_gene8276, Tp57577_TGAC_v2_gene8381, Tp57577_TGAC_v2_gene8698, Tp57577_TGAC_v2_gene8990, Tp57577_TGAC_v2_gene9093, Tp57577_TGAC_v2_gene9577, Tp57577_TGAC_v2_gene9809, Tp57577_TGAC_v2_gene9857
